# ABC transporters - Medicago truncatula (barrel medic)
KEGG pathway mtr02010
Organism: Medicago truncatula (barrel medic) (Eukaryotes > Plants > Eudicots > Pea family)
Projected from a reference pathway through KEGG orthologs, so not all of it need apply to this organism.
Class: Environmental Information Processing > Membrane transport

Genes:
11413324: ABC transporter [K05643]
25497236: ABC transporter [K05657]
11408752: ABC transporter [K05658; EC 7.6.2.2]
11415005: putative multidrug resistance protein [K05658; EC 7.6.2.2]
11415933: ABC transporter [K05658; EC 7.6.2.2]
11416175: ABC transporter [K05658; EC 7.6.2.2]
11418583: ABC transporter [K05658; EC 7.6.2.2]
11419569: ABC transporter [K05658; EC 7.6.2.2]
11419686: ABC transporter [K05658; EC 7.6.2.2]
11419688: ABC transporter [K05658; EC 7.6.2.2]
11420554: ABC transporter [K05658; EC 7.6.2.2]
11422766: ABC transporter [K05658; EC 7.6.2.2]
11423048: ABC transporter [K05658; EC 7.6.2.2]
11423785: ABC transporter [K05658; EC 7.6.2.2]
11423853: ABC transporter [K05658; EC 7.6.2.2]
11424101: ABC transporter [K05658; EC 7.6.2.2]
11424105: ABC transporter [K05658; EC 7.6.2.2]
11425328: ABC transporter [K05658; EC 7.6.2.2]
11425780: ABC transporter [K05658; EC 7.6.2.2]
11431520: ABC transporter [K05658; EC 7.6.2.2]
11437546: ABC transporter [K05658; EC 7.6.2.2]
11437804: ABC transporter [K05658; EC 7.6.2.2]
11437805: ABC transporter [K05658; EC 7.6.2.2]
11440460: ABC transporter [K05658; EC 7.6.2.2]
11442201: ABC transporter [K05658; EC 7.6.2.2]
11443681: ABC transporter [K05658; EC 7.6.2.2]
11444259: ABC transporter [K05658; EC 7.6.2.2]
11444998: ABC transporter [K05658; EC 7.6.2.2]
11445618: ABC transporter [K05658; EC 7.6.2.2]
11445674: putative multidrug resistance protein [K05658; EC 7.6.2.2]
25483966: ABC transporter [K05658; EC 7.6.2.2]
25485719: ABC transporter [K05658; EC 7.6.2.2]
25495295: ABC transporter [K05658; EC 7.6.2.2]
25496962: putative ABC transporter [K05658; EC 7.6.2.2]
25497711: ABC transporter [K05658; EC 7.6.2.2]
11426663: ABC transporter [K05662]
25494864: ABC transporter [K05662]
11419729: ABC transporter
